Organism: Brevundimonas intermedia. Proteins placed by automatic annotation (unreviewed entries).

Sub-pathway: L-histidine from 5-phospho-alpha-D-ribose 1-diphosphate
Step 1 of 9: ATP phosphoribosyltransferase (EC 2.4.2.17). Genes: hisG (EGY25_03545, A0A4Y9RZE5)
  1-(5-phospho-beta-D-ribosyl)-ATP + diphosphate = 5-phospho-alpha-D-ribose 1-diphosphate + ATP [RHEA:18473]
Step 3 of 9: phosphoribosyl-AMP cyclohydrolase (EC 3.5.4.19); phosphoribosyl-ATP diphosphatase (EC 3.6.1.31). Genes: hisI (EGY25_03575, A0A4Y9S2V3)
  1-(5-phospho-beta-D-ribosyl)-5'-AMP + H2O = 1-(5-phospho-beta-D-ribosyl)-5-[(5-phospho-beta-D-ribosylamino)methylideneamino]imidazole-4-carboxamide [RHEA:20049]
  1-(5-phospho-beta-D-ribosyl)-ATP + H2O = 1-(5-phospho-beta-D-ribosyl)-5'-AMP + diphosphate + H(+) [RHEA:22828]
Step 4 of 9: 1-(5-phosphoribosyl)-5-[(5-phosphoribosylamino)methylideneamino]imidazole-4-carboxamide isomerase (EC 5.3.1.16). Genes: hisA (EGY25_03565, A0A4Y9RYC2)
  1-(5-phospho-beta-D-ribosyl)-5-[(5-phospho-beta-D-ribosylamino)methylideneamino]imidazole-4-carboxamide = 5-[(5-phospho-1-deoxy-D-ribulos-1-ylimino)methylamino]-1-(5-phospho-beta-D-ribosyl)imidazole-4-carboxamide [RHEA:15469]
Step 5 of 9: imidazole glycerol-phosphate synthase (EC 4.3.2.10). Genes: hisF (EGY25_03570, A0A4Y9S439)
  5-[(5-phospho-1-deoxy-D-ribulos-1-ylimino)methylamino]-1-(5-phospho-beta-D-ribosyl)imidazole-4-carboxamide + L-glutamine = D-erythro-1-(imidazol-4-yl)glycerol 3-phosphate + 5-amino-1-(5-phospho-beta-D-ribosyl)imidazole-4-carboxamide + L-glutamate + H(+) [RHEA:24793]
Step 5 of 9: imidazole glycerol-phosphate synthase (EC 4.3.2.10); glutaminase (EC 3.5.1.2). Genes: hisH (EGY25_03560, A0A4Y9S2J5)
  5-[(5-phospho-1-deoxy-D-ribulos-1-ylimino)methylamino]-1-(5-phospho-beta-D-ribosyl)imidazole-4-carboxamide + L-glutamine = D-erythro-1-(imidazol-4-yl)glycerol 3-phosphate + 5-amino-1-(5-phospho-beta-D-ribosyl)imidazole-4-carboxamide + L-glutamate + H(+) [RHEA:24793]
  L-glutamine + H2O = L-glutamate + NH4(+) [RHEA:15889]
Step 6 of 9: imidazoleglycerol-phosphate dehydratase (EC 4.2.1.19). Genes: hisB (EGY25_03555, A0A4Y9S2Y8)
  D-erythro-1-(imidazol-4-yl)glycerol 3-phosphate = 3-(imidazol-4-yl)-2-oxopropyl phosphate + H2O [RHEA:11040]
Step 7 of 9: histidinol-phosphate transaminase (EC 2.6.1.9). Genes: hisC (EGY25_04735, A0A4Y9RZP6)
  L-histidinol phosphate + 2-oxoglutarate = 3-(imidazol-4-yl)-2-oxopropyl phosphate + L-glutamate [RHEA:23744]
Step 8 of 9: histidinol-phosphatase (EC 3.1.3.15). Genes: hisN (EGY25_05395, A0A4Y9RZX6)
  L-histidinol phosphate + H2O = L-histidinol + phosphate [RHEA:14465]
Step 9 of 9: histidinol dehydrogenase (EC 1.1.1.23). Genes: hisD (EGY25_03550, A0A4Y9RZ04)
  L-histidinol + 2 NAD(+) + H2O = L-histidine + 2 NADH + 3 H(+) [RHEA:20641]

Pathway: L-histidine biosynthesis (amino-acid biosynthesis) in Brevundimonas intermedia.
